Chorismate biosynthesis in Agromyces aureus

Class: Metabolic intermediate biosynthesis. Proteins placed by automatic annotation (unreviewed entries).

Sub-pathway: chorismate from D-erythrose 4-phosphate and phosphoenolpyruvate
Step 1 of 7: 3-deoxy-7-phosphoheptulonate synthase (EC 2.5.1.54). Genes: ATC03_11620 (A0A191WGF9)
  D-erythrose 4-phosphate + phosphoenolpyruvate + H2O = 7-phospho-2-dehydro-3-deoxy-D-arabino-heptonate + phosphate [RHEA:14717]
Step 2 of 7: 3-dehydroquinate synthase (EC 4.2.3.4). Genes: aroB (ATC03_09460, A0A191WFB0)
  7-phospho-2-dehydro-3-deoxy-D-arabino-heptonate = 3-dehydroquinate + phosphate [RHEA:21968]
Step 3 of 7: 3-dehydroquinate dehydratase (EC 4.2.1.10). Genes: aroQ (ATC03_09465, A0A191WFE9)
  3-dehydroquinate = 3-dehydroshikimate + H2O [RHEA:21096]
Step 5 of 7: shikimate kinase (EC 2.7.1.71). Genes: aroK (ATC03_09455, A0A191WF74)
  shikimate + ATP = 3-phosphoshikimate + ADP + H(+) [RHEA:13121]
Step 6 of 7: 3-phosphoshikimate 1-carboxyvinyltransferase (EC 2.5.1.19). Genes: aroA (ATC03_13875, A0A191WHH5)
  3-phosphoshikimate + phosphoenolpyruvate = 5-O-(1-carboxyvinyl)-3-phosphoshikimate + phosphate [RHEA:21256]
Step 7 of 7: chorismate synthase (EC 4.2.3.5). Genes: aroC (ATC03_09450, A0A191WF51)
  5-O-(1-carboxyvinyl)-3-phosphoshikimate = chorismate + phosphate [RHEA:21020]
